# Chloroalkane and chloroalkene degradation - Butyrivibrio fibrisolvens
KEGG pathway bfi00625
Organism: Butyrivibrio fibrisolvens (Prokaryotes > Bacteria > Clostridia > Butyrivibrio)
Derived from the reference map by orthology, which does not show that the pathway is active here.
Class: Metabolism > Xenobiotics biodegradation and metabolism

## Reactions
  Chloroacetaldehyde => Chloroacetic acid. Chloroacetaldehyde + NAD+ + H2O <=> Chloroacetic acid + NADH + H+ (R05286, EC 1.2.1.3). Catalysed by aldehyde dehydrogenase (NAD+): CIY_22910.
  trans-3-Chloroallyl aldehyde => trans-3-Chloroacrylic acid. trans-3-Chloroallyl aldehyde + H2O <=> trans-3-Chloroacrylic acid + 2 H+ (R05237, EC 1.2.1.3). Catalysed by aldehyde dehydrogenase (NAD+): CIY_22910.
  cis-3-Chloroallyl aldehyde => cis-3-Chloroacrylic acid. cis-3-Chloroallyl aldehyde + H2O <=> cis-3-Chloroacrylic acid + 2 H+ (R05238, EC 1.2.1.3). Catalysed by aldehyde dehydrogenase (NAD+): CIY_22910.
  Acetylene => Ethylene. Acetylene + Reduced ferredoxin + 2 H+ + ATP + H2O <=> Ethylene + Oxidized ferredoxin + ADP + Orthophosphate (R05496, EC 1.18.6.1). Catalysed by nitrogenase iron protein NifH: CIY_11690; nitrogenase molybdenum-iron protein beta chain: CIY_11720.
